A KEGG organism pathway
Organism: Aurantimonas sp. HBX-1 (Prokaryotes > Bacteria > Alphaproteobacteria > Aurantimonas)
Projected from a reference pathway through KEGG orthologs, so not all of it need apply to this organism.
Only part of this genome's gene assignments is listed here.

Genes:
  petA (LXB15_04735): ubiquinol-cytochrome c reductase iron-sulfur subunit [K00411; EC 7.1.1.8]
  odc2 (LXB15_03635): ornithine/lysine decarboxylase [K01581; EC 4.1.1.17]
  LXB15_05170: alanine racemase [K01581; EC 4.1.1.17]

This pathway is Efferocytosis - Aurantimonas sp. HBX-1.
KEGG pathway aub04148
Class: Cellular Processes > Transport and catabolism
